Subunit: CST1
Organism: Homo sapiens

Predicted complexes listed under this subunit:
- CST1, PLEKHG6, RNF141 [hu.MAP3]